A KEGG organism pathway
Organism: Alkalihalobacillus phoenicis (Prokaryotes > Bacteria > Bacilli > Alkalihalobacillus)
The steps and any description are KEGG's general ones. This genome's genes are matched to them by orthology.
Only part of this genome's gene assignments is listed here.

Reactions:
  Malonyl-[acp] methyl ester => 3-Ketoglutaryl-[acp] methyl ester. Malonyl-[acp] methyl ester + Malonyl-[acyl-carrier protein] <=> 3-Ketoglutaryl-[acp] methyl ester + CO2 + Acyl-carrier protein (R10115, EC 2.3.1.179). Catalysed by 3-oxoacyl-[acyl-carrier-protein] synthase II: fabF (AA0017_03595).
  Enoylglutaryl-[acp] methyl ester => Glutaryl-[acp] methyl ester. Enoylglutaryl-[acp] methyl ester + NADPH + H+ <=> Glutaryl-[acp] methyl ester + NADP+ (R10118, EC 1.3.1.10). Catalysed by enoyl-[acyl-carrier protein] reductase I: fabI (AA0017_03825).
  Glutaryl-[acp] methyl ester => 3-Ketopimeloyl-[acp] methyl ester. Glutaryl-[acp] methyl ester + Malonyl-[acyl-carrier protein] <=> 3-Ketopimeloyl-[acp] methyl ester + CO2 + Acyl-carrier protein (R10119, EC 2.3.1.179). Catalysed by 3-oxoacyl-[acyl-carrier-protein] synthase II: fabF.
  Enoylpimeloyl-[acp] methyl ester => Pimeloyl-[acyl-carrier protein] methyl ester. Enoylpimeloyl-[acp] methyl ester + NADPH + H+ <=> Pimeloyl-[acyl-carrier protein] methyl ester + NADP+ (R10122, EC 1.3.1.10). Catalysed by enoyl-[acyl-carrier protein] reductase I: fabI.
  Dethiobiotin => Biotin. Dethiobiotin + Sulfur donor + 2 S-Adenosyl-L-methionine + 2 e- + 2 H+ <=> Biotin + 2 L-Methionine + 2 5'-Deoxyadenosine (R01078, EC 2.8.1.6). Catalysed by biotin synthase: bioB (AA0017_06505).

The pathway described above: Biotin metabolism - Alkalihalobacillus phoenicis
KEGG pathway aphe00780
Class: Metabolism > Metabolism of cofactors and vitamins
